Pathway: Amino sugar and nucleotide sugar metabolism - Streptomyces galilaeus
KEGG pathway sgal00520
Organism: Streptomyces galilaeus (Prokaryotes > Bacteria > Actinomycetota > Streptomyces)
Genes are placed on KEGG's reference pathway by orthology. The organism may not use every step.
Class: Metabolism > Glycan biosynthesis and metabolism

## UDP-MurNAc biosynthesis, Fru-6P => UDP-MurNAc (module M00995, complete in this genome)
1. D-Fructose 6-phosphate => D-Glucosamine 6-phosphate. L-Glutamine + D-Fructose 6-phosphate <=> L-Glutamate + D-Glucosamine 6-phosphate (R00768, EC 2.6.1.16). Catalysed by glutamine---fructose-6-phosphate transaminase (isomerizing): glmS (CP966_22080), glmS (CP966_13320).
2. D-Glucosamine 6-phosphate <=> alpha-D-Glucosamine 1-phosphate. alpha-D-Glucosamine 1-phosphate <=> D-Glucosamine 6-phosphate (R02060, EC 5.4.2.10). Catalysed by phosphoglucosamine mutase: CP966_22065.
3. alpha-D-Glucosamine 1-phosphate => N-Acetyl-alpha-D-glucosamine 1-phosphate. Acetyl-CoA + alpha-D-Glucosamine 1-phosphate <=> CoA + N-Acetyl-alpha-D-glucosamine 1-phosphate (R05332, EC 2.3.1.157). Catalysed by bifunctional UDP-N-acetylglucosamine pyrophosphorylase / glucosamine-1-phosphate N-acetyltransferase: glmU (CP966_14930).
4. N-Acetyl-alpha-D-glucosamine 1-phosphate => UDP-N-acetyl-alpha-D-glucosamine. UTP + N-Acetyl-alpha-D-glucosamine 1-phosphate <=> Diphosphate + UDP-N-acetyl-alpha-D-glucosamine (R00416, EC 2.7.7.23). Catalysed by bifunctional UDP-N-acetylglucosamine pyrophosphorylase / glucosamine-1-phosphate N-acetyltransferase: glmU.
5. UDP-N-acetyl-alpha-D-glucosamine => UDP-N-acetyl-3-(1-carboxyvinyl)-D-glucosamine. Phosphoenolpyruvate + UDP-N-acetyl-alpha-D-glucosamine <=> UDP-N-acetyl-3-(1-carboxyvinyl)-D-glucosamine + Orthophosphate (R00660, EC 2.5.1.7). Catalysed by UDP-N-acetylglucosamine 1-carboxyvinyltransferase: CP966_27855, murA (CP966_14045).
6. UDP-N-acetyl-3-(1-carboxyvinyl)-D-glucosamine => UDP-N-acetylmuramate. UDP-N-acetylmuramate + NAD+ <=> UDP-N-acetyl-3-(1-carboxyvinyl)-D-glucosamine + NADH + H+ (R03191, EC 1.3.1.98). Catalysed by UDP-N-acetylmuramate dehydrogenase: CP966_21680. Alternatively: UDP-N-acetylmuramate + NADP+ <=> UDP-N-acetyl-3-(1-carboxyvinyl)-D-glucosamine + NADPH + H+ (R03192, EC 1.3.1.98). Catalysed by UDP-N-acetylmuramate dehydrogenase: CP966_21680.

## UDP-Glc biosynthesis, Glc => UDP-Glc (module M00549, complete in this genome)
1. alpha-D-Glucose => alpha-D-Glucose 6-phosphate. ATP + alpha-D-Glucose <=> ADP + alpha-D-Glucose 6-phosphate (R01786, EC 2.7.1.2). Catalysed by glucokinase: CP966_09480, CP966_03210, CP966_16430, CP966_29445. Alternatively: Polyphosphate + alpha-D-Glucose <=> Polyphosphate + alpha-D-Glucose 6-phosphate (R02189, EC 2.7.1.63). Catalysed by polyphosphate glucokinase: CP966_23630.
2. alpha-D-Glucose 6-phosphate <=> D-Glucose 1-phosphate. D-Glucose 1-phosphate <=> alpha-D-Glucose 6-phosphate (R00959, EC 5.4.2.2). Catalysed by phosphoglucomutase: CP966_33445.
3. D-Glucose 1-phosphate <=> UDP-glucose. UTP + D-Glucose 1-phosphate <=> Diphosphate + UDP-glucose (R00289, EC 2.7.7.9). Catalysed by UTP--glucose-1-phosphate uridylyltransferase: galU (CP966_15360).

## GDP-Man biosynthesis, Fru-6P => GDP-Man (module M01000, complete in this genome)
1. D-Fructose 6-phosphate <=> D-Mannose 6-phosphate. D-Mannose 6-phosphate <=> D-Fructose 6-phosphate (R00772, EC 5.3.1.8). Catalysed by mannose-6-phosphate isomerase: manA (CP966_14405).
2. D-Mannose 6-phosphate <=> D-Mannose 1-phosphate (R01818, EC 5.4.2.8). Catalysed by phosphomannomutase: CP966_22935, CP966_14420; mannose-1-phosphate guanylyltransferase / phosphomannomutase: CP966_05235.
3. D-Mannose 1-phosphate <=> GDP-mannose. GTP + D-Mannose 1-phosphate <=> Diphosphate + GDP-mannose (R00885, EC 2.7.7.13). Catalysed by mannose-1-phosphate guanylyltransferase: CP966_14475; mannose-1-phosphate guanylyltransferase / phosphomannomutase: CP966_05235.

## UDP-Gal biosynthesis, Gal => UDP-Gal (module M00554, complete in this genome)
1. alpha-D-Galactose => alpha-D-Galactose 1-phosphate. ATP + alpha-D-Galactose <=> ADP + alpha-D-Galactose 1-phosphate (R01092, EC 2.7.1.6). Catalysed by galactokinase: galK (CP966_15000).
2. alpha-D-Galactose 1-phosphate <=> UDP-alpha-D-galactose. UDP-glucose + alpha-D-Galactose 1-phosphate <=> D-Glucose 1-phosphate + UDP-alpha-D-galactose (R00955, EC 2.7.7.12). Catalysed by UDPglucose--hexose-1-phosphate uridylyltransferase: galT (CP966_15010).

## Further reactions
* UDP-glucose => UDP-glucuronate. UDP-glucose + H2O + 2 NAD+ <=> UDP-glucuronate + 2 NADH + 2 H+ (R00286, EC 1.1.1.22). Catalysed by UDPglucose 6-dehydrogenase: CP966_14535.
* UDP-glucose <=> UDP-alpha-D-galactose (R00291, EC 5.1.3.2). Catalysed by UDP-glucose 4-epimerase: CP966_20810, galE (CP966_31065), galE (CP966_14235), galE (CP966_15005).
* D-Glucosamine 6-phosphate => D-Fructose 6-phosphate. D-Glucosamine 6-phosphate + H2O <=> D-Fructose 6-phosphate + Ammonia (R00765, EC 3.5.99.6). Catalysed by glucosamine-6-phosphate deaminase: nagB (CP966_24345).
* Chitin => N-Acetyl-D-glucosamine. Chitin + H2O <=> N-Acetyl-D-glucosamine + Chitin (R01206, EC 3.2.1.14). Catalysed by chitinase: CP966_05550, CP966_05625, CP966_24940.
* N-Acetyl-D-glucosamine 6-phosphate => D-Glucosamine 6-phosphate. N-Acetyl-D-glucosamine 6-phosphate + H2O <=> D-Glucosamine 6-phosphate + Acetate (R02059, EC 3.5.1.25). Catalysed by N-acetylglucosamine-6-phosphate deacetylase: nagA (CP966_16435).
* N-Acetyl-D-glucosamine => N-Acetyl-D-glucosamine 6-phosphate. Protein N(pi)-phospho-L-histidine + N-Acetyl-D-glucosamine <=> Protein histidine + N-Acetyl-D-glucosamine 6-phosphate (R05199, EC 2.7.1.193). Catalysed by sugar PTS system EIIA component: CP966_05265; N-acetylglucosamine PTS system EIICBA or EIICB component: CP966_13835, CP966_13840.
* Chitosan => D-Glucosaminide. Chitosan + H2O <=> D-Glucosaminide + Chitosan (R02833, EC 3.2.1.132). Catalysed by chitosanase: CP966_34370.
* Chitin => Chitobiose. Chitin + H2O <=> Chitobiose + Chitin (R02334, EC 3.2.1.14). Catalysed by chitinase: CP966_05550, CP966_05625, CP966_24940.
* Chitobiose => N-Acetyl-D-glucosamine. Chitobiose + H2O <=> 2 N-Acetyl-D-glucosamine (R00022, EC 3.2.1.52). Catalysed by beta-N-acetylhexosaminidase: CP966_13105, CP966_24340; hexosaminidase: CP966_22670, CP966_14030.
* N-Acetylmuramic acid 6-phosphate <=> N-Acetyl-D-glucosamine 6-phosphate. (R)-Lactate + N-Acetyl-D-glucosamine 6-phosphate <=> N-Acetylmuramic acid 6-phosphate + H2O (R08555, EC 4.2.1.126). Catalysed by N-acetylmuramic acid 6-phosphate etherase: murQ (CP966_16355).
* N-Acetylmuramate => N-Acetylmuramic acid 6-phosphate. N-Acetylmuramate + Protein N(pi)-phospho-L-histidine <=> N-Acetylmuramic acid 6-phosphate + Protein histidine (R08559, EC 2.7.1.192). Catalysed by sugar PTS system EIIA component: CP966_05265.
* alpha-D-Glucose 6-phosphate <=> beta-D-Fructose 6-phosphate (R02740, EC 5.3.1.9). Catalysed by glucose-6-phosphate isomerase: CP966_08410, CP966_30510.
* alpha-D-Glucose 6-phosphate <=> D-Fructose 6-phosphate (R13199, EC 5.3.1.9). Catalysed by glucose-6-phosphate isomerase: CP966_08410, CP966_30510.
* D-Glucose 1-phosphate <=> ADP-glucose. ATP + D-Glucose 1-phosphate <=> Diphosphate + ADP-glucose (R00948, EC 2.7.7.27). Catalysed by glucose-1-phosphate adenylyltransferase: glgC (CP966_31880).
* 1,4-beta-D-Xylan => D-Xylose. D-Xylose + 1,4-beta-D-Xylan <=> 1,4-beta-D-Xylan + H2O (R01433, EC 3.2.1.37). Catalysed by xylan 1,4-beta-xylosidase: CP966_27985, CP966_02290.
* Arabinan => L-Arabinose. Arabinan + H2O <=> Arabinan + L-Arabinose (R01762, EC 3.2.1.55). Catalysed by alpha-L-arabinofuranosidase: CP966_11000.
* D-Fructose => D-Fructose 6-phosphate. ATP + D-Fructose <=> ADP + D-Fructose 6-phosphate (R00760, EC 2.7.1.4). Catalysed by fructokinase: CP966_08475, CP966_32295.
* D-Glucose => alpha-D-Glucose 6-phosphate. Protein N(pi)-phospho-L-histidine + D-Glucose <=> Protein histidine + alpha-D-Glucose 6-phosphate (R02738, EC 2.7.1.199). Catalysed by sugar PTS system EIIA component: CP966_05265.

## Other genes on the map
* CP966_22765: N-acetylneuraminate synthase [K01654; EC 2.5.1.56]
* CP966_22245: nucleotide sugar dehydrogenase [K13015; EC 1.1.1.136]
* CP966_12015: N-acetyltransferase [K13018; EC 2.3.1.201]

## Modules complete in this genome
* UDP-Glc biosynthesis, Glc => UDP-Glc (M00549)
* UDP-Gal biosynthesis, Gal => UDP-Gal (M00554)
* UDP-GlcNAc biosynthesis, prokaryotes, Fru-6P => UDP-GlcNAc (M00909)
* UDP-MurNAc biosynthesis, Fru-6P => UDP-MurNAc (M00995)
* GDP-Man biosynthesis, Fru-6P => GDP-Man (M01000)
